Pathway: Carbon fixation pathways in prokaryotes - Terriglobus roseus
KEGG pathway trs00720
Organism: Terriglobus roseus (Prokaryotes > Bacteria > Acidobacteriota > Terriglobus)
Derived from the reference map by orthology, which does not show that the pathway is active here.
Class: Metabolism > Energy metabolism

Reactions:
- Acetyl-CoA => Malonyl-CoA. ATP + Acetyl-CoA + HCO3- <=> ADP + Orthophosphate + Malonyl-CoA (R00742, EC 6.4.1.2). Catalysed by acetyl-CoA carboxylase, biotin carboxylase subunit: Terro_1741; acetyl-CoA carboxylase carboxyl transferase subunit alpha: Terro_1946; acetyl-CoA carboxylase carboxyl transferase subunit beta: Terro_4389; acetyl-CoA carboxylase biotin carboxyl carrier protein: Terro_1740.
- Succinate <=> Fumarate. Quinone + Succinate <=> Hydroquinone + Fumarate (R02164, EC 1.3.5.1). Catalysed by succinate dehydrogenase flavoprotein subunit: Terro_1073; succinate dehydrogenase iron-sulfur subunit: Terro_1072; succinate dehydrogenase cytochrome b subunit: Terro_1074.
- Fumarate <=> (S)-Malate. (S)-Malate <=> Fumarate + H2O (R01082, EC 4.2.1.2). Catalysed by fumarate hydratase, class I: Terro_2728.
- Phosphoenolpyruvate => Oxaloacetate. Orthophosphate + Oxaloacetate <=> H2O + Phosphoenolpyruvate + CO2 (R00345, EC 4.1.1.31). Catalysed by phosphoenolpyruvate carboxylase: Terro_0462.
- Succinate => Succinyl-CoA. ATP + Succinate + CoA <=> ADP + Orthophosphate + Succinyl-CoA (R00405, EC 6.2.1.5). Catalysed by succinyl-CoA synthetase alpha subunit: Terro_0792; succinyl-CoA synthetase beta subunit: Terro_0793.
- 2-Oxoglutarate => Isocitrate. Isocitrate + NADP+ <=> 2-Oxoglutarate + CO2 + NADPH + H+ (R00267, EC 1.1.1.42). Catalysed by isocitrate dehydrogenase: Terro_0475.
- Isocitrate => cis-Aconitate. Isocitrate <=> cis-Aconitate + H2O (R01900, EC 4.2.1.3). Catalysed by aconitate hydratase: Terro_4094.
- cis-Aconitate => Citrate. Citrate <=> cis-Aconitate + H2O (R01325, EC 4.2.1.3). Catalysed by aconitate hydratase: Terro_4094.
- 10-Formyltetrahydrofolate => 5,10-Methenyltetrahydrofolate. 5,10-Methenyltetrahydrofolate + H2O <=> 10-Formyltetrahydrofolate + H+ (R01655, EC 3.5.4.9). Catalysed by methylenetetrahydrofolate dehydrogenase (NADP+) / methenyltetrahydrofolate cyclohydrolase: Terro_0985.
- 5,10-Methenyltetrahydrofolate => 5,10-Methylenetetrahydrofolate. 5,10-Methylenetetrahydrofolate + NADP+ <=> 5,10-Methenyltetrahydrofolate + NADPH (R01220, EC 1.5.1.5). Catalysed by methylenetetrahydrofolate dehydrogenase (NADP+) / methenyltetrahydrofolate cyclohydrolase: Terro_0985.
- Acetate => Acetyl-CoA. ATP + Acetate + CoA <=> AMP + Diphosphate + Acetyl-CoA (R00235, EC 6.2.1.1). Catalysed by acetyl-CoA synthetase: Terro_3465.
